DNA damage response > nucleotide excision repair (NER) > multi-functional TFIIh complex > core module > subunit TFB1
Setaria viridis, MapMan bin assignment (PLAZA 5.0)

Identifier: 14.6.3.2.4
Parent bin: DNA damage response > nucleotide excision repair (NER) > multi-functional TFIIh complex > core module

Genes assigned to this bin (2):
- LOC117860606 (general transcription and DNA repair factor IIH subunit TFB1-1)
- LOC117861326 (general transcription and DNA repair factor IIH subunit TFB1-1)
